Organism: Amborella trichopoda
Source: MapMan bin assignment (PLAZA 5.0)

Genes assigned to this bin (1):
- ATR0582G195

MapMan bin: Multi-process regulation > circadian clock system > morning element regulation > activation factor (TCP20)
Identifier: 27.1.5.2
Parent bin: Multi-process regulation > circadian clock system > morning element regulation
